adenosine ribonucleotides de novo biosynthesis

Organism: Oryza sativa japonica
Source: OryzaCyc PMN 17 (computationally predicted pathway/genome database)

Identifier: PWY-7219
Pathway class: Purine Riboucleotide De Novo Biosynthesis
Part of: superpathway of purine nucleotides de novo biosynthesis I; superpathway of adenosine nucleotides de novo biosynthesis I (from IMP and L-aspartate)
Linked pathways: L-aspartate -> L-aspartate biosynthesis; IMP -> Inosine-5'-phosphate Biosynthesis
References: PMID 2404765

Summary:
Supporting evidence for this pathway in Oryza sativa Japonica Group: This pathway is on the list of Common Viridiplantae Pathways (CVP) generated for the COMET project, which includes pathways that are thought to be present in all or most Viridiplantae species including algae. All UPP pathways are automatically imported into databases regardless of Pathologic predictions. Summary from MetaCyc: The first purine nucleotide that is synthesized de novo is IMP (IMP). IMP is converted to adenylosuccinate by the enzyme EC 6.3.4.4, and the latter is converted to the first adenosine nucleotide, adenosine 5'-monophosphate (AMP) by the action of EC 4.3.2.2. AMP is phosphorylated to ADP and subsequently to ATP. The first reaction is catalyzed by EC 2.7.4.3. Reactions that convert ADP to ATP are numerous and found in multiple pathways, including fueling pathways such as anaerobic respiration, TCA-cycle based aerobic respiration, fermentation, and glycolysis, and thus this conversion is not included in this pathway. A major source for this conversion is the ATP synthase complex (EC 3.6.3.14), which is membrane bound and utilizes the proton gradient across membranes to phosphorylate ADP. That enzyme is described in pathway ATP biosynthesis. In some bacteria ADP can also be converted to the deoxy form dATP (see adenosine deoxyribonucleotides de novo biosynthesis II). Genetic studies indicate that in bacterial systems the majority of de novo purine biosynthetic genes are unlinked but may act as a single unit of regulation controlled by the PC00033 [PMID 2404765].

Reaction steps:
1. L-aspartate + IMP + GTP => adenylosuccinate + phosphate + GDP + 2 H+ (EC 6.3.4.4; ADENYLOSUCCINATE-SYNTHASE-RXN)
   enzyme: adenylosuccinate synthase, encoded by Os03g0174500, Os03g0699300
2. adenylosuccinate => AMP + fumarate (EC 4.3.2.2; AMPSYN-RXN)
   enzyme: adenylosuccinate lyase, encoded by Os03g0313600
3. ATP + AMP <=> 2 ADP (EC 2.7.4.3; ADENYL-KIN-RXN)
   enzyme: adenylate kinase, encoded by Os02g0133300, Os04g0671100, Os06g0203500, Os08g0118900, Os12g0641500, Os08g0109300, Os11g0312220, Os05g0497150, Os08g0288200, Os12g0236400, Os07g0412400, Os03g0130400, Os01g0904400, Os11g0312400

Genes (17): Os03g0174500, Os03g0699300, Os03g0313600, Os02g0133300, Os04g0671100, Os06g0203500, Os08g0118900, Os12g0641500, Os08g0109300, ADK-B, Os05g0497150, Os08g0288200, Os12g0236400, Os07g0412400, Os03g0130400, Os01g0904400, Os11g0312400
